A KEGG organism pathway
Organism: Pseudomonas luteola (Prokaryotes > Bacteria > other Gammaproteobacteria > Pseudomonas)
Genes are placed on KEGG's reference pathway by orthology. The organism may not use every step.

Reactions:
* Feruloyl-CoA => 4-Hydroxy-3-methoxyphenyl-beta-hydroxypropanoyl-CoA. Feruloyl-CoA + H2O <=> 4-Hydroxy-3-methoxyphenyl-beta-hydroxypropanoyl-CoA (R05772, EC 4.1.2.61). Catalysed by feruloyl-CoA hydratase/lyase: FOB45_07565.
* 4-Hydroxy-3-methoxyphenyl-beta-hydroxypropanoyl-CoA <=> 4-Hydroxy-3-methoxy-benzaldehyde + Acetyl-CoA (R05773, EC 4.1.2.61). Catalysed by feruloyl-CoA hydratase/lyase: FOB45_07565.

The pathway described above: Biosynthesis of various alkaloids - Pseudomonas luteola
KEGG pathway plul00996
Class: Metabolism > Biosynthesis of other secondary metabolites
